Organism: Pseudoduganella lurida. Proteins placed by automatic annotation (unreviewed entries).

Sub-pathway: L-histidine from 5-phospho-alpha-D-ribose 1-diphosphate
Step 1 of 9: ATP phosphoribosyltransferase (EC 2.4.2.17). Genes: hisG (IP91_04397, A0A562QY91)
  1-(5-phospho-beta-D-ribosyl)-ATP + diphosphate = 5-phospho-alpha-D-ribose 1-diphosphate + ATP [RHEA:18473]
Step 2 of 9: phosphoribosyl-ATP diphosphatase (EC 3.6.1.31). Genes: hisE (IP91_04388, A0A562R015)
  1-(5-phospho-beta-D-ribosyl)-ATP + H2O = 1-(5-phospho-beta-D-ribosyl)-5'-AMP + diphosphate + H(+) [RHEA:22828]
Step 3 of 9: phosphoribosyl-AMP cyclohydrolase (EC 3.5.4.19); phosphoribosyl-ATP diphosphatase (EC 3.6.1.31). Genes: hisI (IP91_04389, A0A562QY82)
  1-(5-phospho-beta-D-ribosyl)-5'-AMP + H2O = 1-(5-phospho-beta-D-ribosyl)-5-[(5-phospho-beta-D-ribosylamino)methylideneamino]imidazole-4-carboxamide [RHEA:20049]
  1-(5-phospho-beta-D-ribosyl)-ATP + H2O = 1-(5-phospho-beta-D-ribosyl)-5'-AMP + diphosphate + H(+) [RHEA:22828]
Step 4 of 9: 1-(5-phosphoribosyl)-5-[(5-phosphoribosylamino)methylideneamino]imidazole-4-carboxamide isomerase (EC 5.3.1.16). Genes: hisA (IP91_04391, A0A562QYY0)
  1-(5-phospho-beta-D-ribosyl)-5-[(5-phospho-beta-D-ribosylamino)methylideneamino]imidazole-4-carboxamide = 5-[(5-phospho-1-deoxy-D-ribulos-1-ylimino)methylamino]-1-(5-phospho-beta-D-ribosyl)imidazole-4-carboxamide [RHEA:15469]
Step 5 of 9: imidazole glycerol-phosphate synthase (EC 4.3.2.10). Genes: hisF (IP91_04390, A0A562QYA9)
  5-[(5-phospho-1-deoxy-D-ribulos-1-ylimino)methylamino]-1-(5-phospho-beta-D-ribosyl)imidazole-4-carboxamide + L-glutamine = D-erythro-1-(imidazol-4-yl)glycerol 3-phosphate + 5-amino-1-(5-phospho-beta-D-ribosyl)imidazole-4-carboxamide + L-glutamate + H(+) [RHEA:24793]
Step 5 of 9: imidazole glycerol-phosphate synthase (EC 4.3.2.10); glutaminase (EC 3.5.1.2). Genes: hisH (IP91_04392, A0A562QZN0)
  5-[(5-phospho-1-deoxy-D-ribulos-1-ylimino)methylamino]-1-(5-phospho-beta-D-ribosyl)imidazole-4-carboxamide + L-glutamine = D-erythro-1-(imidazol-4-yl)glycerol 3-phosphate + 5-amino-1-(5-phospho-beta-D-ribosyl)imidazole-4-carboxamide + L-glutamate + H(+) [RHEA:24793]
  L-glutamine + H2O = L-glutamate + NH4(+) [RHEA:15889]
Step 6 of 9: imidazoleglycerol-phosphate dehydratase (EC 4.2.1.19). Genes: hisB (IP91_04393, A0A562QYB1)
  D-erythro-1-(imidazol-4-yl)glycerol 3-phosphate = 3-(imidazol-4-yl)-2-oxopropyl phosphate + H2O [RHEA:11040]
Step 7 of 9: histidinol-phosphate transaminase (EC 2.6.1.9). Genes: hisC (IP91_04394, A0A562R083), hisC (IP91_02679, A0A562R887)
  L-histidinol phosphate + 2-oxoglutarate = 3-(imidazol-4-yl)-2-oxopropyl phosphate + L-glutamate [RHEA:23744]
Step 9 of 9: histidinol dehydrogenase (EC 1.1.1.23). Genes: hisD (IP91_04396, A0A562QY83)
  L-histidinol + 2 NAD(+) + H2O = L-histidine + 2 NADH + 3 H(+) [RHEA:20641]

Not placed at a step:
Other members. Genes: hisZ (IP91_02231, A0A562RBI8)

Pathway: L-histidine biosynthesis (amino-acid biosynthesis) in Pseudoduganella lurida.
